One subsystem of iYLI647 (YeastsModels), a genome-scale metabolic model of Yarrowia lipolytica CLIB122: 14 reactions and 17 genes.

1. carnitine O acetyltransferase reverse direction peroxisomal
   Acetyl_CoA + L_Carnitine -> Coenzyme_A + O_Acetylcarnitine  (peroxisome)
   Genes: YALI0B10340g

2. 1 pyrroline 5 carboxylate dehydrogenase mitochondrial, EC 1.2.1.88, 1.5.1.12
   2 H2O + NAD+ + 1 Pyrroline 5 carboxylate -> H + Nicotinamide adenine dinucleotide reduced + L_Glutamate  (mitochondrion)

3. phosphoglucosamine mutase, EC 5.4.2.10
   D Glucosamine 1 phosphate <-> D Glucosamine 6 phosphate  (cytoplasm)
   Genes: YALI0E29579g

4. N acetylglucosamine 6 phosphate synthase, EC 2.3.1.4
   Acetyl_CoA + D Glucosamine 6 phosphate <-> H + N Acetyl D glucosamine 6 phosphate + Coenzyme_A  (cytoplasm)
   Genes: YALI0D20152g

5. phosphoacetylglucosamine mutase, EC 5.4.2.3
   N Acetyl D glucosamine 6 phosphate <-> N Acetyl D glucosamine 1 phosphate  (cytoplasm)
   Genes: YALI0E29579g

6. UDP N acetylglucosamine diphosphorylase, EC 2.7.7.23
   H + N Acetyl D glucosamine 1 phosphate + UTP <-> Diphosphate + UDP N acetyl D galactosamine  (cytoplasm)
   Genes: YALI0E03146g

7. chitin synthase
   UDP N acetyl D galactosamine -> H + UDP + Chitin monomer  (cytoplasm)
   Genes: (YALI0D25938g) or (YALI0B16324g) or (YALI0C24354g) or (YALI0D03179g) or (YALI0E22198g)

8. D1 pyrroline 5 carboxylate dehydrogenase mitochondrial, EC 1.5.1.12
   H2O + NADP+ + L Glutamate 5 semialdehyde -> 2 H + L_Glutamate + Nicotinamide adenine dinucleotide phosphate reduced  (mitochondrion)
   Genes: YALI0B09647g

9. 4 aminobutyrate transaminase, EC 2.6.1.19
   4_Aminobutanoate + 2_Oxoglutarate -> L_Glutamate + Succinic_semialdehyde  (cytoplasm)
   Genes: YALI0E18238g

10. glutamate dehydrogenase NADP, EC 1.4.1.13, 1.4.1.3, 1.4.1.4
   H2O + NADP+ + L_Glutamate <-> H + Nicotinamide adenine dinucleotide phosphate reduced + 2_Oxoglutarate + Ammonium  (cytoplasm)
   Genes: YALI0F17820g

11. glutamate synthase NADH2, EC 1.4.1.14
   H + Nicotinamide adenine dinucleotide reduced + 2_Oxoglutarate + L_Glutamine -> NAD+ + 2 L_Glutamate  (cytoplasm)
   Genes: YALI0B19998g

12. Glutamate Decarboxylase, EC 4.1.1.15
   H + L_Glutamate -> CO2 + 4_Aminobutanoate  (cytoplasm)
   Genes: YALI0C16753g and YALI0F08415g

13. glutamate dehydrogenase NAD, EC 1.4.1.2, 1.4.1.3, 1.4.1.4
   H2O + NAD+ + L_Glutamate -> H + Nicotinamide adenine dinucleotide reduced + 2_Oxoglutarate + Ammonium  (cytoplasm)
   Genes: YALI0E09603g

14. succinate semialdehyde dehydrogenase NADP, EC 1.2.1.16, 1.2.1.79
   H2O + NADP+ + Succinic_semialdehyde -> 2 H + Nicotinamide adenine dinucleotide phosphate reduced + Succinate  (cytoplasm)
   Genes: YALI0F26191g

Genes: YALI0E18238g, YALI0D20152g, YALI0E29579g, YALI0D25938g, YALI0B16324g, YALI0C24354g, YALI0D03179g, YALI0E22198g, YALI0B10340g, YALI0F17820g, YALI0C16753g, YALI0F08415g, YALI0E09603g, YALI0B19998g, YALI0B09647g, YALI0F26191g, YALI0E03146g

Subsystem: Glutamate metabolism